Organism: Brachypodium stacei
Source: PlantRegMap
Method: promoter scan with the factor's binding motif, no further support

Genes with the motif in their promoter (418):
Brast03G240600, Brast01G307700, Brast02G025100, Brast04G181600, Brast08G008900, Brast03G187600, Brast09G150400, Brast01G112800, Brast05G231300, Brast06G156400, Brast03G223900, Brast01G333700, Brast04G018800, Brast06G156300, Brast09G099700, Brast02G070100, Brast06G174100, Brast06G174000, Brast01G401100, Brast07G023700, Brast01G411100, Brast06G001000, Brast03G030900, Brast03G296900, Brast07G220500,
Brast06G179000, Brast10G008700, Brast05G074500, Brast05G157100, Brast09G213200, Brast04G239300, Brast01G203300, Brast03G204700, Brast01G375200, Brast03G039500, Brast08G232800, Brast03G159100, Brast01G038100, Brast09G168300, Brast01G267800, Brast07G087000, Brast09G117900, Brast10G184200, Brast02G244900, Brast07G081000, Brast09G092200, Brast03G021500, Brast06G075000, Brast07G210200, Brast08G211900,
Brast09G082500, Brast04G171900, Brast01G074600, Brast07G202500, Brast07G147400, Brast07G179500, Brast04G201900, Brast04G178700, Brast01G027400, Brast09G117800, Brast07G183900, Brast03G192300, Brast09G115200, Brast10G162400, Brast03G072300, Brast02G109500, Brast05G176300, Brast09G263800, Brast01G259200, Brast06G226300, Brast01G032500, Brast07G120700, Brast10G145600, Brast05G261100, Brast09G247700,
Brast01G020200, Brast02G161900, Brast07G062700, Brast05G153900, Brast01G060400, Brast09G189700, Brast03G157900, Brast08G144900, Brast09G003500, Brast07G107500, Brast01G293100, Brast01G391100, Brast10G155400, Brast04G144900, Brast07G103400, Brast09G262700, Brast04G162300, Brast01G256400, Brast08G146600, Brast05G164400, Brast02G161600, Brast01G211100, Brast07G194500, Brast03G221000, Brast03G120600,
Brast06G204500, Brast04G202200, Brast09G242700, Brast04G012200, Brast05G069400, Brast04G087400, Brast10G070700, Brast02G311200, Brast08G101100, Brast09G026000, Brast08G248600, Brast04G027900, Brast06G078200, Brast05G119600, Brast10G121900, Brast03G141100, Brast10G017200, Brast01G210100, Brast08G160800, Brast05G256000, Brast07G136200, Brast01G265800, Brast07G068300, Brast01G169200, Brast01G409000,
Brast03G093200, Brast02G035500, Brast01G074700, Brast09G226100, Brast06G197300, Brast01G349500, Brast04G298400, Brast02G200400, Brast04G160800, Brast04G199500, Brast06G075600, Brast02G251100, Brast04G273700, Brast06G208300, Brast04G199800, Brast02G013100, Brast03G125200, Brast06G076500, Brast04G169600, Brast01G232700, Brast02G211100, Brast09G252100, Brast06G051200, Brast05G177800, Brast04G018600,
Brast01G015400, Brast02G012000, Brast05G224900, Brast02G317300, Brast06G233500, Brast05G202900, Brast07G231300, Brast08G167700, Brast05G039600, Brast09G036900, Brast09G065100, Brast06G157100, Brast05G265700, Brast01G272900, Brast05G071600, Brast02G236300, Brast07G011100, Brast01G178300, Brast01G245500, Brast09G155700, Brast10G110400, Brast06G204800, Brast05G030700, Brast10G037500, Brast01G260000,
Brast10G045000, Brast05G083400, Brast01G229300, Brast07G202400, Brast01G153300, Brast07G149300, Brast01G273500, Brast03G290500, Brast08G234400, Brast02G244400, Brast05G006400, Brast08G142700, Brast09G253300, Brast05G219000, Brast05G146400, Brast02G164400, Brast10G082100, Brast09G017000, Brast03G002500, Brast01G340100, Brast01G205700, Brast08G062500, Brast03G304700, Brast06G091000, Brast02G027500,
Brast08G037100, Brast04G148200, Brast04G096400, Brast02G083400, Brast10G081600, Brast03G141600, Brast05G186600, Brast01G269300, Brast10G109000, Brast01G245300, Brast09G239700, Brast05G283800, Brast10G046800, Brast08G127100, Brast01G183100, Brast04G037500, Brast02G277200, Brast05G296100, Brast05G032900, Brast04G254800, Brast05G019400, Brast02G112700, Brast09G242600, Brast04G027800, Brast03G013000,
Brast09G111700, Brast05G207100, Brast05G028400, Brast07G201900, Brast02G301300, Brast06G094200, Brast05G125500, Brast06G075900, Brast10G052500, Brast02G003300, Brast05G023800, Brast01G083700, Brast05G139300, Brast06G109400, Brast04G027600, Brast03G099300, Brast09G269800, Brast02G302700, Brast09G002600, Brast01G203200, Brast04G042200, Brast07G052000, Brast06G161900, Brast07G242900, Brast02G222600,
Brast05G138500, Brast08G231100, Brast01G324400, Brast03G158500, Brast04G174100, Brast09G013800, Brast01G072500, Brast04G252400, Brast02G085900, Brast10G150200, Brast07G045000, Brast08G138800, Brast06G082200, Brast08G140900, Brast03G011500, Brast02G224400, Brast07G144300, Brast08G205900, Brast05G270000, Brast01G377400, Brast03G191200, Brast09G054800, Brast07G142700, Brast01G285800, Brast01G084900,
Brast06G154900, Brast01G056500, Brast04G154600, Brast09G062000, Brast04G153500, Brast02G282800, Brast03G283600, Brast10G055300, Brast02G169900, Brast03G041000, Brast05G227000, Brast06G032900, Brast03G083300, Brast05G148700, Brast03G223800, Brast06G049900, Brast01G364100, Brast01G276600, Brast03G153500, Brast03G122000, Brast05G007100, Brast03G103000, Brast04G211100, Brast05G139700, Brast02G233600,
Brast09G072500, Brast05G082500, Brast09G196100, BrastK000100, Brast05G296000, Brast04G148400, Brast09G081000, Brast01G147000, Brast06G237700, Brast05G078000, Brast03G200600, Brast09G218600, Brast01G330400, Brast10G200300, Brast06G166900, Brast07G096300, Brast04G081300, Brast02G250000, Brast05G041600, Brast06G245700, Brast03G124900, Brast03G194900, Brast05G234100, Brast10G200600, Brast04G081200,
Brast06G062600, Brast02G333700, Brast07G197200, Brast08G134200, Brast04G138500, Brast05G184300, Brast01G310500, Brast04G199600, Brast10G105500, Brast02G238200, Brast08G250300, Brast01G098600, Brast07G201400, Brast02G104100, Brast05G234800, Brast01G278700, Brast07G157700, Brast02G253300, Brast09G263700, Brast07G231400, Brast10G004900, Brast01G179300, Brast09G265000, Brast02G043300, Brast06G239100,
Brast08G096500, Brast02G266700, Brast04G037600, Brast05G046700, Brast01G322900, Brast08G240600, Brast04G300400, Brast01G194200, Brast07G135400, Brast06G091500, Brast07G073100, Brast07G110200, Brast08G142100, Brast08G130200, Brast01G269800, Brast05G040900, Brast06G113500, Brast04G129900, Brast01G309400, Brast09G079000, Brast02G180100, Brast06G227700, Brast03G097400, Brast03G153200, Brast01G042500,
Brast04G053900, Brast10G126500, Brast07G000700, Brast06G064200, Brast04G208500, Brast05G046900, Brast04G129700, Brast05G253100, Brast01G267300, Brast05G219100, Brast06G077300, Brast08G132800, Brast05G270100, Brast03G232700, Brast07G227800, Brast01G299100, Brast09G040200, Brast06G086100, Brast06G208800, Brast10G116000, Brast04G003600, Brast01G409700, Brast10G015500, Brast04G263000, Brast03G143000,
Brast08G165600, Brast10G043800, Brast07G131200, Brast10G162300, Brast07G053700, Brast03G173400, Brast04G334000, Brast06G143600, Brast06G091800, Brast09G092600, Brast09G053500, Brast04G212900, Brast05G207700, Brast06G100900, Brast01G171400, Brast10G054300, Brast01G045500, Brast02G297100

Regulon: Brast02G165900 targets
